Folate Metabolism in Cryobacterium arcticum PAMC 27867
Subsystem of EMBL GEMs Cryobacterium arcticum PAMC 27867, a genome-scale metabolic model of Cryobacterium arcticum PAMC 27867. It holds 10 reactions and 8 genes.
The model file names no subsystems; reactions are grouped by the subsystem or pathway that their identifiers have in BiGG, VMH, KEGG or MetaCyc, so a group may be only a fragment of its pathway.

1. Folate reductase, EC 1.5.1.3
   NADPH + Folate → 7,8-Dihydrofolate + NADP+  (cytosol)
   Genes: WP_066599296.1

2. Glycolaldehyde dehydrogenase, EC 1.2.1.21
   Glycolaldehyde + H2O + NAD+ → Glycolate + 2 H+ + NADH  (cytosol)

3. 2-amino-4-hydroxy-6-hydroxymethyldihydropteridine diphosphokinase
   ATP + 2 Amino 4 hydroxy 6 hydroxymethyl 7 8 dihydropteridine → AMP + H+ + 2 Amino 4 hydroxy 6 hydroxymethyl 7 8 dihydropteridine diphosphate  (cytosol)
   Genes: WP_066597955.1

4. Dihydropteroate synthase, EC 2.5.1.15
   4-Aminobenzoate + 2 Amino 4 hydroxy 6 hydroxymethyl 7 8 dihydropteridine diphosphate → Dihydropteroate + Diphosphate  (cytosol)
   Genes: WP_066597320.1 or WP_066597955.1 or WP_066597963.1

5. Formyltetrahydrofolate deformylase, EC 3.5.1.10
   10-Formyltetrahydrofolate + H2O → Formate + H+ + 5,6,7,8-Tetrahydrofolate  (cytosol)
   Genes: WP_066597457.1

6. Glycine Cleavage System, EC 2.1.2.10
   Glycine + NAD+ + 5,6,7,8-Tetrahydrofolate → CO2 + 5,10-Methylenetetrahydrofolate + NADH + Ammonium  (cytosol)
   Genes: WP_066594085.1

7. Methylenetetrahydrofolate dehydrogenase (NADP), EC 1.5.1.5
   5,10-Methylenetetrahydrofolate + NADP+ ⇌ 5,10-Methenyltetrahydrofolate + NADPH  (cytosol)
   Genes: WP_066597439.1

8. Methenyltetrahydrofolate cyclohydrolase, EC 3.5.4.9
   H2O + 5,10-Methenyltetrahydrofolate ⇌ 10-Formyltetrahydrofolate + H+  (cytosol)
   Genes: WP_066597439.1

9. Methylenetetrahydrofolate dehydrogenase  NAD, EC 1.5.1.15
   5,10-Methylenetetrahydrofolate + NAD+ → 5,10-Methenyltetrahydrofolate + NADH  (cytosol)
   Genes: WP_066597439.1

10. 5 10 methylenetetrahydrofolatereductase  NADPH, EC 1.5.1.20
   2 H+ + 5,10-Methylenetetrahydrofolate + NADPH → 5-Methyltetrahydrofolate + NADP+  (cytosol)
   Genes: WP_084020751.1